# Protein homeostasis > proteolysis > serine-type peptidase activities > S8-class protease (subtilisin) families > protease (SBT3)

Organism: Erigeron canadensis
Source: MapMan bin assignment (PLAZA 5.0)

Genes assigned to this bin (1):
- ECA238G1497

Identifier: 19.4.2.1.3
Parent bin: Protein homeostasis > proteolysis > serine-type peptidase activities > S8-class protease (subtilisin) families
